LPS O-antigen biosynthesis in Pseudoalteromonas amylolytica

Class: Bacterial outer membrane biogenesis. Proteins placed by automatic annotation (unreviewed entries).

Member: dTDP-4-dehydrorhamnose reductase (EC 1.1.1.133). Genes: BET10_05440 (A0A1S1MZM9)
  dTDP-beta-L-rhamnose + NADP(+) = dTDP-4-dehydro-beta-L-rhamnose + NADPH + H(+) [RHEA:21796]
Member: UDP-N-acetylglucosamine--undecaprenyl-phosphate N-acetylglucosaminephosphotransferase (EC 2.7.8.33). Genes: wecA (BET10_04315, A0A1S1N3B6)
  di-trans,octa-cis-undecaprenyl phosphate + UDP-N-acetyl-alpha-D-glucosamine = N-acetyl-alpha-D-glucosaminyl-di-trans,octa-cis-undecaprenyl diphosphate + UMP [RHEA:28090]
